Organism: Lotus japonicus
Source: MapMan bin assignment (MapMan store resource 543)

Genes assigned to this bin (1):
- atpF (ATPase subunit I)

MapMan bin: Photosynthesis > photophosphorylation > ATP synthase complex > membrane CF0 subcomplex > subunit b
Identifier: 1.1.9.1.2
Parent bin: Photosynthesis > photophosphorylation > ATP synthase complex > membrane CF0 subcomplex
